Bacterial secretion system - Hydrogenovibrio marinus
KEGG pathway hmar03070
Organism: Hydrogenovibrio marinus (Prokaryotes > Bacteria > other Gammaproteobacteria > Hydrogenovibrio)
Derived from the reference map by orthology, which does not show that the pathway is active here.
Class: Environmental Information Processing > Membrane transport

Genes:
* HVMH_1306: hypothetical protein [K12340]
* HVMH_1932: hypothetical protein [K12340]
* HVMH_2296: channel protein TolC [K12340]
* secD (HVMH_1427): protein translocase subunit SecD [K03072]
* secF (HVMH_1426): protein-export membrane protein SecF [K03074]
* secE (HVMH_0324): protein translocase subunit SecE [K03073]
* secG (HVMH_1576): preprotein translocase subunit SecG [K03075]
* secY (HVMH_0357): protein translocase subunit SecY [K03076]
* yajC (HVMH_1428): preprotein translocase subunit YajC [K03210]
* yidC (HVMH_2318): membrane protein insertase YidC [K03217]
* secA (HVMH_0726): protein translocase subunit SecA [K03070; EC 7.4.2.8]
* HVMH_2077: hypothetical protein [K03110]
* secB (HVMH_2086): protein-export protein SecB [K03071]
* ffh (HVMH_1395): signal recognition particle protein [K03106; EC 3.6.5.4]
* tatA (HVMH_2114): Sec-independent protein translocase protein TatA [K03116]
* tatB (HVMH_2115): Sec-independent protein translocase protein TatB [K03117]
* HVMH_2116: hypothetical protein [K03118]
